Secondary metabolism
Phyllostachys edulis, MapMan bin assignment (PLAZA 5.0)

Identifier: 9
Child terms with annotated genes: Secondary metabolism > terpenoids (204); Secondary metabolism > phenolics (86); Secondary metabolism > betaines (6)

Secondary metabolism > terpenoids (204):
PH02Gene17029, PH02Gene40478, PH02Gene39979, PH02Gene35096, PH02Gene05482, PH02Gene14342, PH02Gene08431, PH02Gene31042, PH02Gene29430, PH02Gene28284, PH02Gene18228, PH02Gene32487, PH02Gene01950, PH02Gene15780, PH02Gene40477, PH02Gene51084, PH02Gene06879, PH02Gene38965, PH02Gene34705, PH02Gene00605, PH02Gene28094, PH02Gene06534, PH02Gene31256, PH02Gene22727, PH02Gene32702,
PH02Gene10447, PH02Gene41614, PH02Gene37991, PH02Gene38966, PH02Gene22749, PH02Gene26517, PH02Gene01535, PH02Gene00881, PH02Gene19716, PH02Gene37084, PH02Gene34591, PH02Gene16789, PH02Gene46659, PH02Gene09086, PH02Gene28181, PH02Gene43683, PH02Gene14302, PH02Gene43157, PH02Gene14338, PH02Gene13285, PH02Gene29907, PH02Gene50641, PH02Gene47834, PH02Gene31516, PH02Gene45013,
PH02Gene37228, PH02Gene02171, PH02Gene05612, PH02Gene24433, PH02Gene22570, PH02Gene38876, PH02Gene27859, PH02Gene48826, PH02Gene21106, PH02Gene12621, PH02Gene38960, PH02Gene38408, PH02Gene06571, PH02Gene39252, PH02Gene04167, PH02Gene36778, PH02Gene14026, PH02Gene03556, PH02Gene38814, PH02Gene49852, PH02Gene33934, PH02Gene46733, PH02Gene01451, PH02Gene05901, PH02Gene28703,
PH02Gene44220, PH02Gene29760, PH02Gene35097, PH02Gene07905, PH02Gene27589, PH02Gene25183, PH02Gene46262, PH02Gene18044, PH02Gene19646, PH02Gene09149, PH02Gene50914, PH02Gene42647, PH02Gene26515, PH02Gene37510, PH02Gene00758, PH02Gene29284, PH02Gene28858, PH02Gene10944, PH02Gene10723, PH02Gene48866, PH02Gene14862, PH02Gene41599, PH02Gene05613, PH02Gene50652, PH02Gene10445,
PH02Gene49482, PH02Gene04524, PH02Gene48178, PH02Gene22046, PH02Gene11286, PH02Gene01559, PH02Gene21584, PH02Gene31515, PH02Gene02980, PH02Gene49226, PH02Gene09701, PH02Gene30554, PH02Gene49242, PH02Gene31673, PH02Gene19496, PH02Gene29385, PH02Gene45986, PH02Gene10404, PH02Gene18758, PH02Gene40255, PH02Gene09283, PH02Gene21321, PH02Gene50114, PH02Gene01687, PH02Gene14426,
PH02Gene13327, PH02Gene09155, PH02Gene30313, PH02Gene27366, PH02Gene15747, PH02Gene42507, PH02Gene09151, PH02Gene07047, PH02Gene18862, PH02Gene40628, PH02Gene44781, PH02Gene41600, PH02Gene00923, PH02Gene14103, PH02Gene48658, PH02Gene40431, PH02Gene04762, PH02Gene19660, PH02Gene47371, PH02Gene49300, PH02Gene20218, PH02Gene40251, PH02Gene28640, PH02Gene46505, PH02Gene04633,
PH02Gene43442, PH02Gene49330, PH02Gene01477, PH02Gene42720, PH02Gene09088, PH02Gene10105, PH02Gene40786, PH02Gene45068, PH02Gene33197, PH02Gene40629, PH02Gene12161, PH02Gene37687, PH02Gene17926, PH02Gene28704, PH02Gene09083, PH02Gene40249, PH02Gene40256, PH02Gene01632, PH02Gene38812, PH02Gene06218, PH02Gene20453, PH02Gene49524, PH02Gene50125, PH02Gene43517, PH02Gene19154,
PH02Gene29274, PH02Gene10446, PH02Gene37737, PH02Gene29384, PH02Gene35108, PH02Gene16759, PH02Gene16160, PH02Gene15873, PH02Gene17903, PH02Gene00438, PH02Gene20656, PH02Gene31041, PH02Gene44983, PH02Gene27528, PH02Gene36024, PH02Gene15749, PH02Gene24471, PH02Gene03350, PH02Gene44577, PH02Gene08685, PH02Gene42077, PH02Gene48328, PH02Gene18757, PH02Gene43841, PH02Gene42207,
PH02Gene08799, PH02Gene03038, PH02Gene48399, PH02Gene32245

Secondary metabolism > phenolics (86):
PH02Gene00407 PH02Gene00470 PH02Gene00897 PH02Gene01841 PH02Gene02521 PH02Gene03073 PH02Gene03697 PH02Gene03793 PH02Gene03906 PH02Gene04447 PH02Gene04832 PH02Gene05899 PH02Gene06088 PH02Gene06529 PH02Gene08452 PH02Gene08453 PH02Gene09075 PH02Gene09609 PH02Gene10951 PH02Gene11176 PH02Gene12045 PH02Gene14718 PH02Gene14739 PH02Gene15069 PH02Gene18274
PH02Gene18986 PH02Gene19441 PH02Gene19501 PH02Gene20053 PH02Gene21029 PH02Gene21537 PH02Gene21538 PH02Gene21539 PH02Gene21919 PH02Gene22501 PH02Gene22533 PH02Gene22585 PH02Gene23055 PH02Gene23137 PH02Gene23138 PH02Gene23593 PH02Gene23952 PH02Gene25013 PH02Gene25662 PH02Gene26838 PH02Gene27012 PH02Gene27013 PH02Gene27014 PH02Gene27016 PH02Gene27536
PH02Gene28608 PH02Gene29083 PH02Gene29224 PH02Gene29533 PH02Gene29853 PH02Gene30508 PH02Gene30509 PH02Gene30511 PH02Gene31552 PH02Gene32516 PH02Gene34989 PH02Gene35700 PH02Gene35876 PH02Gene35924 PH02Gene36286 PH02Gene36971 PH02Gene38403 PH02Gene39929 PH02Gene40199 PH02Gene40449 PH02Gene41737 PH02Gene41827 PH02Gene42107 PH02Gene42628 PH02Gene42739
PH02Gene43021 PH02Gene43281 PH02Gene44264 PH02Gene44458 PH02Gene44807 PH02Gene45038 PH02Gene46852 PH02Gene46974 PH02Gene48411 PH02Gene48527 PH02Gene48718

Secondary metabolism > betaines (6):
- PH02Gene40214
- PH02Gene24358
- PH02Gene09721
- PH02Gene05400
- PH02Gene03981
- PH02Gene17712
